Organism: Homo sapiens

Predicted complexes listed under this subunit:
MYCL, [this subunit] [hu.MAP3]
HOXC8, [this subunit], ACBD6 [hu.MAP3]
[this subunit], MORN2, CCDC120 [hu.MAP3]
[this subunit], CCDC120, CYTH4 [hu.MAP3]
[this subunit], RPUSD2, CCDC120, CYTH4 [hu.MAP3]
[this subunit], RPUSD2, NEU4, CCDC120, CYTH4 [hu.MAP3]
MOCS3, MPST, [this subunit], CTU1, URM1, XRN2 [Compleat, NetworkBlast]

Subunit: CTU2